L-valine biosynthesis in Flaviaestuariibacter flavus

Class: Amino-acid biosynthesis. Proteins placed by automatic annotation (unreviewed entries).

Sub-pathway: L-valine from pyruvate
Step 4 of 4: branched-chain-amino-acid transaminase (EC 2.6.1.42). Genes: EPD60_05030 (A0A4R1BK23), EPD60_06225 (A0A4R1BK91)
  L-valine + 2-oxoglutarate = 3-methyl-2-oxobutanoate + L-glutamate [RHEA:24813]
  L-leucine + 2-oxoglutarate = 4-methyl-2-oxopentanoate + L-glutamate [RHEA:18321]
  L-isoleucine + 2-oxoglutarate = (S)-3-methyl-2-oxopentanoate + L-glutamate [RHEA:24801]
